Organism: Calamus simplicifolius
Source: MapMan bin assignment (PLAZA 5.0)

Zeaxanthin epoxidase (1):
CALSI_Maker00019680

Neoxanthin synthase (2):
CALSI_Maker00025980 CALSI_Maker00025984

Neoxanthin cofactor (1):
CALSI_Maker00026278

Neoxanthin cleavage protein (3):
CALSI_Maker00012807, CALSI_Maker00023619, CALSI_Maker00036158

Xanthoxin oxidase (2):
CALSI_Maker00011034, CALSI_Maker00015240

Xanthoxin oxidase molybdopterin sulfurase (2):
CALSI_Maker00026755, CALSI_Maker00040147

MapMan bin: Phytohormone action > abscisic acid > biosynthesis
Identifier: 11.1.1
Parent bin: Phytohormone action > abscisic acid
Child terms with annotated genes: Phytohormone action > abscisic acid > biosynthesis > zeaxanthin epoxidase (ABA1) (1); Phytohormone action > abscisic acid > biosynthesis > neoxanthin synthase (ABA4) (2); Phytohormone action > abscisic acid > biosynthesis > neoxanthin biosynthesis cofactor (NXD1) (1); Phytohormone action > abscisic acid > biosynthesis > neoxanthin cleavage protein (3); Phytohormone action > abscisic acid > biosynthesis > xanthoxin oxidase (ABA2) (2); Phytohormone action > abscisic acid > biosynthesis > xanthoxin oxidase molybdopterin sulfurase (ABA3) (2)
